Organism: Calamus simplicifolius
Source: MapMan bin assignment (PLAZA 5.0)

Genes assigned to this bin (1):
- CALSI_Maker00044534

MapMan bin: Cell cycle organisation > DNA replication > telomere replication > telomere integrity maintenance complex > component STN1
Identifier: 13.2.5.2.1
Parent bin: Cell cycle organisation > DNA replication > telomere replication > telomere integrity maintenance complex
